Photosynthesis - antenna proteins - Durio zibethinus (durian)
KEGG pathway dzi00196
Organism: Durio zibethinus (durian) (Eukaryotes > Plants > Eudicots > Mallow family)
The steps and any description are KEGG's general ones. This genome's genes are matched to them by orthology.
Class: Metabolism > Energy metabolism

## Genes
- LHCA1 (111309846): chlorophyll a-b binding protein 6, chloroplastic [K08907]
- 111282826: chlorophyll a-b binding protein, chloroplastic [K08908]
- 111317492: chlorophyll a-b binding protein 7, chloroplastic [K08908]
- 111305514: photosystem I chlorophyll a/b-binding protein 3-1, chloroplastic [K08909]
- 111313116: photosystem I chlorophyll a/b-binding protein 3-1, chloroplastic-like [K08909]
- 111283711: chlorophyll a-b binding protein P4, chloroplastic-like [K08910]
- 111291009: LOW QUALITY PROTEIN: chlorophyll a-b binding protein 4, chloroplastic [K08910]
- LHCA5 (111314844): photosystem I chlorophyll a/b-binding protein 5, chloroplastic [K08911]
- 111280479: chlorophyll a-b binding protein of LHCII type 1 [K08912]
- 111280505: chlorophyll a-b binding protein of LHCII type 1-like [K08912]
- 111283498: chlorophyll a-b binding protein 151, chloroplastic [K08913]
- 111287173: chlorophyll a-b binding protein 13, chloroplastic [K08914]
- 111295916: chlorophyll a-b binding protein CP29.1, chloroplastic-like [K08915]
- 111310124: chlorophyll a-b binding protein CP29.3, chloroplastic-like [K08915]
- LHCB5 (111284091): chlorophyll a-b binding protein CP26, chloroplastic [K08916]
- 111282592: chlorophyll a-b binding protein CP24 10A, chloroplastic-like [K08917]
- 111295436: chlorophyll a-b binding protein 7, chloroplastic isoform X1 [K14172]
